Vitamin B6 metabolism - Actinoplanes oblitus
KEGG pathway aou00750
Organism: Actinoplanes oblitus (Prokaryotes > Bacteria > Actinomycetota > Actinoplanes)
Genes are placed on KEGG's reference pathway by orthology. The organism may not use every step.
Class: Metabolism > Metabolism of cofactors and vitamins

Reactions:
- 2-Oxo-3-hydroxy-4-phosphobutanoate <=> O-Phospho-4-hydroxy-L-threonine. O-Phospho-4-hydroxy-L-threonine + 2-Oxoglutarate <=> 2-Oxo-3-hydroxy-4-phosphobutanoate + L-Glutamate (R05085, EC 2.6.1.52). Catalysed by phosphoserine aminotransferase: serC (ACTOB_000338).
- Pyridoxine phosphate => Pyridoxal phosphate. Pyridoxine phosphate + Oxygen <=> Hydrogen peroxide + Pyridoxal phosphate (R00278, EC 1.4.3.5). Catalysed by pyridoxamine 5'-phosphate oxidase: pdxH (ACTOB_000340).
- D-Ribose 5-phosphate + D-Glyceraldehyde 3-phosphate + L-Glutamine => Pyridoxal phosphate. D-Ribose 5-phosphate + D-Glyceraldehyde 3-phosphate + L-Glutamine <=> Pyridoxal phosphate + L-Glutamate + 3 H2O + Orthophosphate (R10089, EC 4.3.3.6). Catalysed by pyridoxal 5'-phosphate synthase pdxS subunit: pdxS (ACTOB_006809); pyridoxal 5'-phosphate synthase pdxT subunit: pdxT (ACTOB_006808).
- O-Phospho-4-hydroxy-L-threonine => 4-Hydroxy-L-threonine. O-Phospho-4-hydroxy-L-threonine + H2O <=> 4-Hydroxy-L-threonine + Orthophosphate (R05086, EC 4.2.3.1). Catalysed by threonine synthase: thrC (ACTOB_007757), thrC (ACTOB_008325).
- Pyridoxine <=> Pyridoxal. Pyridoxine + NADP+ <=> Pyridoxal + NADPH + H+ (R01708, EC 1.1.1.65). Catalysed by pyridoxine 4-dehydrogenase: ACTOB_001307, ACTOB_005121.
- Pyridoxal => Pyridoxal phosphate. ATP + Pyridoxal <=> ADP + Pyridoxal phosphate (R00174, EC 2.7.1.35). Catalysed by pyridoxine kinase: pdxY (ACTOB_002191).
- Pyridoxine <=> Pyridoxal. Pyridoxine + Oxygen <=> Pyridoxal + Hydrogen peroxide (R01711, EC 1.4.3.5). Catalysed by pyridoxamine 5'-phosphate oxidase: pdxH.
- Pyridoxine => Pyridoxine phosphate. ATP + Pyridoxine <=> ADP + Pyridoxine phosphate (R01909, EC 2.7.1.35). Catalysed by pyridoxine kinase: pdxY.
- Pyridoxamine phosphate => Pyridoxal phosphate. Pyridoxamine phosphate + H2O + Oxygen <=> Pyridoxal phosphate + Ammonia + Hydrogen peroxide (R00277, EC 1.4.3.5). Catalysed by pyridoxamine 5'-phosphate oxidase: pdxH.
- Pyridoxamine <=> Pyridoxal. Pyridoxamine + H2O + Oxygen <=> Pyridoxal + Ammonia + Hydrogen peroxide (R01710, EC 1.4.3.5). Catalysed by pyridoxamine 5'-phosphate oxidase: pdxH.
- Pyridoxamine => Pyridoxamine phosphate. ATP + Pyridoxamine <=> ADP + Pyridoxamine phosphate (R02493, EC 2.7.1.35). Catalysed by pyridoxine kinase: pdxY.

Compounds on the reference map, across all species:
Pyridoxal phosphate; L-Glutamine; D-Ribose 5-phosphate; D-Glyceraldehyde 3-phosphate; Succinate semialdehyde; Pyridoxal; Glycolaldehyde; D-Erythrose 4-phosphate; Pyridoxine; Pyridoxamine; Pyridoxine phosphate; Pyridoxamine phosphate; 4-Pyridoxate; 4-Pyridoxolactone; 2-(Acetamidomethylene)succinate; 3-Hydroxy-2-methylpyridine-5-carboxylate; 4-Phospho-D-erythronate; 2-(Hydroxymethyl)-4-oxobutanoate; 3-Hydroxy-2-methylpyridine-4,5-dicarboxylate; 2-(Hydroxymethyl)-3-(acetamidomethylene)succinate; 3-Hydroxy-4-hydroxymethyl-2-methylpyridine-5-carboxylate; 2-Methyl-3-hydroxy-5-formylpyridine-4-carboxylate; Isopyridoxal; 5-Pyridoxolactone; 2-Oxo-3-hydroxy-4-phosphobutanoate; O-Phospho-4-hydroxy-L-threonine; 4-Hydroxy-L-threonine; 2-Amino-3-oxo-4-phosphonooxybutyrate; 3-Amino-2-oxopropyl phosphate

Modules complete in this genome:
- Pyridoxal phosphate biosynthesis, R5P + glyceraldehyde-3P + glutamine => pyridoxal-P (M00916)

Related pathways:
- Glycolysis / Gluconeogenesis; Pentose phosphate pathway; Glyoxylate and dicarboxylate metabolism; Butanoate metabolism; Thiamine metabolism
